MapMan bin: Amino acid metabolism > degradation > arginine > urease accessory protein activities > urease accessory protein (ureD)
Species: Durio zibethinus
Database: MapMan bin assignment (PLAZA 5.0)
Identifier: 4.2.1.3.1
Parent bin: Amino acid metabolism > degradation > arginine > urease accessory protein activities

Genes assigned to this bin (1):
- Duzib248G1438
